Basal transcription factors - Phanerochaete carnosa
KEGG pathway pco03022
Organism: Phanerochaete carnosa (Eukaryotes > Fungi > Basidiomycetes > Agaricomycetes)
Genes are placed on KEGG's reference pathway by orthology. The organism may not use every step.
Class: Genetic Information Processing > Transcription

## Genes
PHACADRAFT_258769: hypothetical protein [K03122]
PHACADRAFT_254362: hypothetical protein [K03123]
PHACADRAFT_249341: hypothetical protein [K03124]
PHACADRAFT_256913: hypothetical protein [K03120]
PHACADRAFT_24603: hypothetical protein [K23358; EC 2.3.1.48]
PHACADRAFT_156702: hypothetical protein [K03128]
PHACADRAFT_105415: hypothetical protein [K03134]
PHACADRAFT_180260: hypothetical protein [K03130]
PHACADRAFT_258595: hypothetical protein [K03126]
PHACADRAFT_262519: hypothetical protein [K03131]
PHACADRAFT_177851: hypothetical protein [K03135]
PHACADRAFT_59222: hypothetical protein [K03127]
PHACADRAFT_251430: hypothetical protein [K03136]
PHACADRAFT_176739: hypothetical protein [K03137]
PHACADRAFT_249234: hypothetical protein [K03138]
PHACADRAFT_253017: hypothetical protein [K03139; EC 5.6.2.-]
PHACADRAFT_185111: hypothetical protein [K03142]
PHACADRAFT_258371: hypothetical protein [K03143]
PHACADRAFT_171015: hypothetical protein [K03144]
PHACADRAFT_252066: hypothetical protein [K10843; EC 5.6.2.4]
PHACADRAFT_256068: hypothetical protein [K10844; EC 5.6.2.3]
PHACADRAFT_210756: hypothetical protein [K10845]
PHACADRAFT_153133: hypothetical protein [K02202; EC 2.7.11.22, 2.7.11.23]
PHACADRAFT_84769: hypothetical protein [K06634]
